Organism: Physcomitrium patens
Source: MapMan bin assignment (MapMan store resource 542)

Genes assigned to this bin (1):
- pp3c13_7740v3.1

MapMan bin: Protein biosynthesis > ribosome biogenesis > small ribosomal subunit (SSU) > SSU processome > pre-40S ribosomal subunit nuclear assembly > assembly factor (UTP2/NOP14)
Identifier: 17.1.3.2.1.6
Parent bin: Protein biosynthesis > ribosome biogenesis > small ribosomal subunit (SSU) > SSU processome > pre-40S ribosomal subunit nuclear assembly
